Organism: Cucumis sativus L.
Source: MapMan bin assignment (PLAZA 5.0)

Genes assigned to this bin (1):
- CsaV3_1G043250

MapMan bin: RNA processing > RNA 3'-end processing > snRNA maturation > DSP snRNA processing complex > component DSP2
Identifier: 16.3.2.1.2
Parent bin: RNA processing > RNA 3'-end processing > snRNA maturation > DSP snRNA processing complex
